Aeromonas_bestiarum_S9_bc9_testmultiplegenomes (TheMEMOLab/SalmonMicrobialGenomeAtlas_SMGA): Terpenoid backbone biosynthesis
Organism: Aeromonas bestiarum
10 reactions and 7 genes.
The model file names no subsystems; reactions are grouped by the subsystem or pathway that their identifiers have in BiGG, VMH, KEGG or MetaCyc, so a group may be only a fragment of its pathway.

1. CTP 2 C Methyl D erythritol 4 phosphate cytidylyltransferase, EC 2.7.7.60
   CTP + 2-C-methyl-D-erythritol 4-phosphate -> Diphosphate + 4-(cytidine 5'-diphospho)-2-C-methyl-D-erythritol  (cytosol)
   Genes: Aeromonas_bestiarum_S9_bc9__testmultiplegenomes.RAST.CDS.2843

2. ATP 4 Cytidine 5 diphospho 2 C methyl D erythritol 2 phosphotransferase, EC 2.7.1.148
   ATP + 4-(cytidine 5'-diphospho)-2-C-methyl-D-erythritol -> H+ + ADP + 2-phospho-4-(cytidine 5'-diphospho)-2-C-methyl-D-erythritol  (cytosol)
   Genes: Aeromonas_bestiarum_S9_bc9__testmultiplegenomes.RAST.CDS.324

3. 2 Phospho 4 cytidine 5 diphospho 2 C methyl D erythritol CMP lyase cyclizing, EC 4.6.1.12
   2-phospho-4-(cytidine 5'-diphospho)-2-C-methyl-D-erythritol <-> CMP + 2-C-methyl-D-erythritol 2,4-cyclodiphosphate  (cytosol)
   Genes: Aeromonas_bestiarum_S9_bc9__testmultiplegenomes.RAST.CDS.2842

4. 1 Deoxy D xylulose 5 phosphate isomeroreductase, EC 1.1.1.267
   NADP+ + 2-C-methyl-D-erythritol 4-phosphate <-> H+ + NADPH + 1-deoxy-D-xylulose 5-phosphate  (cytosol)
   Genes: Aeromonas_bestiarum_S9_bc9__testmultiplegenomes.RAST.CDS.2441

5. isopentenyl diphosphate NADP plus oxidoreductase, EC 1.17.1.2
   H+ + NADPH + 1-hydroxy-2-methyl-2-(E)-butenyl 4-diphosphate -> H2O + NADP+ + Isopentenyl diphosphate  (cytosol)
   Genes: Aeromonas_bestiarum_S9_bc9__testmultiplegenomes.RAST.CDS.2985

6. GPPSYN RXN, EC 2.5.1.1
   Isopentenyl diphosphate + Dimethylallyl diphosphate -> H+ + Diphosphate + Geranyl diphosphate  (cytosol)
   Genes: unknown gene

7. Geranyl diphosphate isopentenyl diphosphate geranyltrans transferase, EC 2.5.1.10
   Isopentenyl diphosphate + Geranyl diphosphate -> H+ + Diphosphate + Farnesyl diphosphate  (cytosol)
   Genes: Aeromonas_bestiarum_S9_bc9__testmultiplegenomes.RAST.CDS.170

8. 2E 6E farnesyl diphosphate isopentenyl diphosphate farnesyltranstransferase adding 5 isopentenyl units, EC 2.5.1.90
   5 Isopentenyl diphosphate + Farnesyl diphosphate -> 5 H+ + 5 Diphosphate + All-trans-Octaprenyl diphosphate  (cytosol)
   Genes: Aeromonas_bestiarum_S9_bc9__testmultiplegenomes.RAST.CDS.2737

9. 2E 6E farnesyl diphosphate isopentenyl diphosphate cistransferase adding 8 isopentenyl units, EC 2.5.1.31
   7 Isopentenyl diphosphate + Trans,trans,cis-Geranylgeranyl diphosphate -> 7 H+ + 7 Diphosphate + Undecaprenyl diphosphate  (cytosol)
   Genes: unknown gene

10. R08210, EC 1.17.1.2
   H+ + NADH + 1-hydroxy-2-methyl-2-(E)-butenyl 4-diphosphate -> H2O + NAD+ + Dimethylallyl diphosphate  (cytosol)
   Genes: Aeromonas_bestiarum_S9_bc9__testmultiplegenomes.RAST.CDS.2985